# Chemical carcinogenesis - receptor activation - Piliocolobus tephrosceles (Ugandan red Colobus)
KEGG pathway pteh05207
Organism: Piliocolobus tephrosceles (Ugandan red Colobus) (Eukaryotes > Animals > Mammals > Primates)
The steps and any description are KEGG's general ones. This genome's genes are matched to them by orthology.
Class: Human Diseases > Cancer: overview

## Interactions and regulation (reference wiring, genes placed by orthology)
* Key: -> activation, -| inhibition, => induced expression, =| repressed expression, --- binding, -+- dissociation, ..> indirect effect, -/- lost interaction, ... state change.
* Nicotine -> CHRNA7; CHRNA4/CHRNB2; CHRNA3/CHRNB4; CHRNA3/CHRNB2
* CHRNA4/CHRNB2 -> JAK2
* JAK2 -> 111537369 [STAT3]
* 111537369 [STAT3] => IKBKE; CCND1
* CHRNA7 -> ARRB2/ARRB1; JAK2
* ARRB2/ARRB1 -> SRC
* SRC -> RAF1
* RAF1 -> RB1
* RB1 -/- E2F1
* E2F1 => BIRC5; 111532918 [XIAP]; CDC6; CDC25A
* 4-(N-Nitrosomethylamino)-1-(3-pyridyl)-1-butanone -> CHRNA7; CHRNA4/CHRNB2; CHRNA3/CHRNB4; CHRNA3/CHRNB2
* N'-Nitrosonornicotine -> CHRNA7; CHRNA4/CHRNB2; CHRNA3/CHRNB4; CHRNA3/CHRNB2
* Calcium cation -> PIK3CA group (PIK3CA, PIK3CB, PIK3CD, PIK3R1, PIK3R3, PIK3R2); KRAS/NRAS
* PIK3CA group -> Phosphatidylinositol-3,4,5-trisphosphate
* Phosphatidylinositol-3,4,5-trisphosphate -> AKT1/AKT3/AKT2
* AKT1/AKT3/AKT2 -> MTOR; NFKB1/RELA; BIRC5
* KRAS/NRAS -> RAF1
* RAF1 -> MAP2K1/MAP2K2 (phosphorylation)
* MAP2K1/MAP2K2 -> MAPK3/MAPK1 (phosphorylation)
* MAPK3/MAPK1 -> FOS; JUN; MYC; BCL2
* Serotonin -> PRKCA/PRKCB/PRKCG (indirect effect)
* PRKCA/PRKCB/PRKCG -> RAF1
* Bombesin -> PRKCA/PRKCB/PRKCG (indirect effect)
* L-Adrenaline -> ADRB1/ADRB2/ADRB3
* ADRB1/ADRB2/ADRB3 -> GNAS/111555638 [GNAS]; GNAI1/GNAI2/GNAI3
* GNAI1/GNAI2/GNAI3 -> PIK3CA group
* AKT1/AKT3/AKT2 -| BAD (phosphorylation)
* GNAS/111555638 [GNAS] -> ADCY2 group (ADCY2, ADCY3, ADCY4, ADCY5, ADCY6, ADCY7, ADCY8, ADCY9)
* ADCY2 group -> 3',5'-Cyclic AMP
* 3',5'-Cyclic AMP -> PRKACA/PRKACB/PRKACG
* PRKACA/PRKACB/PRKACG -> CREB1 group (CREB1, ATF2, ATF4, CREB3L3, CREB3L2, CREB3, CREB3L4, CREB3L1, CREB5, ATF6B, 111548140 [ATF4]) (phosphorylation)
* L-Noradrenaline -> ADRB1/ADRB2/ADRB3
* Nicotine -> ADRB1/ADRB2/ADRB3; CHRNA9
* CHRNA9 -> PIK3CA group
* PIK3CA group -> RPS6KA3 group (RPS6KA3, RPS6KA6, RPS6KA1, RPS6KA2)
* AKT1/AKT3/AKT2 -> ESR1/ESR2 (phosphorylation)
* RPS6KA3 group -> ESR1/ESR2
* 4-(N-Nitrosomethylamino)-1-(3-pyridyl)-1-butanone -> ADRB1/ADRB2/ADRB3; CHRNA9
* Bisphenol A -> ESR1/ESR2
* ESR1/ESR2 -> SRC
* SRC -> KRAS/NRAS
* MAPK3/MAPK1 -> ESR1/ESR2 (phosphorylation)
* Estradiol-17beta -> ESR1/ESR2
* Bisphenol A -> EGFR
* EGFR -> GRB2
* GRB2 -> SOS1/SOS2
* SOS1/SOS2 -> KRAS/NRAS
* the complex of VDR/FOS/JUN + ESR1/ESR2 => CHRNA9; CCND3
* Arsenite/Sodium arsenite -> EGFR
* EGFR -> PIK3CA group
* AKT1/AKT3/AKT2 -> MTOR (indirect effect)
* MTOR -| EIF4EBP1 (phosphorylation)
* MTOR -> RPS6KB2 (phosphorylation)
* Progesterone -> PAQR7/PAQR8/PAQR5; PGR; AR
* PAQR7/PAQR8/PAQR5 -> PIK3CA group
* Medroxyprogesterone acetate -> PAQR7/PAQR8/PAQR5; the complex of PGR + SRC; PGR; AR
* the complex of PGR + SRC -> PIK3CA group; GRB2
* PGR => CCND1; TNFSF11; STAT5A/STAT5B; BCL6; KLF5; KLF4; WNT1; NOTCH2; JAG1
* ESR1/ESR2 => EGF; FGF3 group (FGF3, FGF4, FGF9, FGF22, FGF17, FGF6, FGF16, FGF8, FGF18, FGF20, FGF5, FGF7); DLL1/DLL4/DLL3
* 2,3,7,8-Tetrachlorodibenzodioxin -> AHR/111527932 [AHR]
* Benzo[a]pyrene -> AHR/111527932 [AHR]
* Hexachlorobenzene -> AHR/111527932 [AHR]
* 3,3',4,4',5-Pentachlorobiphenyl -> AHR/111527932 [AHR]
* DDT -> NR1I3
* the complex of AHR/111527932 [AHR] + ARNT => CYP1A1; CYP1B1; EPHX1 group (EPHX1, EPHX2, EPHX3, EPHX4); GSTT2B group (GSTT2B, GSTO1, GSTO2, MGST3, GSTA4, MGST2, MGST1, GSTM4, 111522006 [GST], 111522013 [GST], 111534279 [GST], 111535138 [GST], 111536478 [GST], 111548322 [GST], 111549802 [GST], 111549804 [GST], 111549909 [GST], 111556009 [GST], 113219771 [GST], 113224602 [GST], 113224603 [GST], 113224604 [GST], 113224605 [GST], 113225053 [GST], 116418391 [GST]); UGT2A3 group (UGT2A3, UGT2B4, 111523766 [UGT], 111528188 [UGT], 111528189 [UGT], 111529608 [UGT], 111529609 [UGT], 111529615 [UGT], 111529733 [UGT], 111535247 [UGT], 111553768 [UGT], 111555797 [UGT], 111555799 [UGT], 113223553 [UGT], 113223554 [UGT], 113223555 [UGT], 116418968 [UGT]); 111554026 [CYP2B6]
* Bis(2-ethylhexyl)phthalate -> PPARA
* Di(2-ethylhexyl) adipate -> PPARA
* Nafenopin -> PPARA
* Clofibrate -> PPARA
* Phenobarbital -> NR1I3
* Gemfibrozil -> PPARA
* Trichloroacetate -> PPARA
* the complex of NR1I3 + RXRB group (RXRB, RXRG, 111523996 [RXRA], 111534772 [RXRA]) => 111554026 [CYP2B6]; CYP3A4/111534893 [CYP3A4]; CYP1A1/CYP1A2
* PPARA --- RXRB group

## Genes
* 111523766: UDP-glucuronosyltransferase 1-8-like [K00699; EC 2.4.1.17]
* 111528188: UDP-glucuronosyltransferase 1-6 [K00699; EC 2.4.1.17]
* 111528189: UDP-glucuronosyltransferase 1-7 [K00699; EC 2.4.1.17]
* 111529608: LOW QUALITY PROTEIN: UDP-glucuronosyltransferase 2B23 [K00699; EC 2.4.1.17]
* 111529609: UDP-glucuronosyltransferase 2B33-like isoform X1 [K00699; EC 2.4.1.17]
* UGT2A3 (111529611): UDP-glucuronosyltransferase 2A3 [K00699; EC 2.4.1.17]
* UGT2B4 (111529612): UDP-glucuronosyltransferase 2B4 isoform X1 [K00699; EC 2.4.1.17]
* 111529615: UDP-glucuronosyltransferase 2A1 [K00699; EC 2.4.1.17]
* 111529733: UDP-glucuronosyltransferase 1-9-like [K00699; EC 2.4.1.17]
* 111535247: UDP-glucuronosyltransferase 2B9 isoform X1 [K00699; EC 2.4.1.17]
* 111553768: UDP-glucuronosyltransferase 1-3 isoform X1 [K00699; EC 2.4.1.17]
* 111555797: UDP-glucuronosyltransferase 2B20 isoform X1 [K00699; EC 2.4.1.17]
* 111555799: UDP-glucuronosyltransferase 2B18 isoform X2 [K00699; EC 2.4.1.17]
* 113223553: UDP-glucuronosyltransferase 1-6 [K00699; EC 2.4.1.17]
* 113223554: UDP-glucuronosyltransferase 1-6 [K00699; EC 2.4.1.17]
* 113223555: UDP-glucuronosyltransferase 1-7 [K00699; EC 2.4.1.17]
* 116418968: LOW QUALITY PROTEIN: UDP-glucuronosyltransferase 1-7-like [K00699; EC 2.4.1.17]
* 111522006: glutathione S-transferase theta-4-like [K00799; EC 2.5.1.18]
* GSTT2B (111522012): glutathione S-transferase theta-2B [K00799; EC 2.5.1.18]
* 111522013: glutathione S-transferase theta-1 isoform X1 [K00799; EC 2.5.1.18]
* 111534279: glutathione S-transferase Mu 5 [K00799; EC 2.5.1.18]
* 111535138: glutathione S-transferase A1 [K00799; EC 2.5.1.18]
* 111536478: glutathione S-transferase omega-1-like isoform X1 [K00799; EC 2.5.1.18]
* GSTO1 (111538879): LOW QUALITY PROTEIN: glutathione S-transferase omega-1 [K00799; EC 2.5.1.18]
* GSTO2 (111538880): glutathione S-transferase omega-2 isoform X1 [K00799; EC 2.5.1.18]
* MGST3 (111539279): microsomal glutathione S-transferase 3 [K00799; EC 2.5.1.18]
* 111548322: glutathione S-transferase Mu 5-like [K00799; EC 2.5.1.18]
* GSTA4 (111549770): glutathione S-transferase A4 [K00799; EC 2.5.1.18]
* 111549802: LOW QUALITY PROTEIN: glutathione S-transferase A4-like [K00799; EC 2.5.1.18]
* 111549804: glutathione S-transferase A3 isoform X1 [K00799; EC 2.5.1.18]
* 111549909: glutathione S-transferase Mu 3-like [K00799; EC 2.5.1.18]
* MGST2 (111551904): microsomal glutathione S-transferase 2 isoform X1 [K00799; EC 2.5.1.18]
* MGST1 (111552074): microsomal glutathione S-transferase 1 isoform X1 [K00799; EC 2.5.1.18]
* GSTM4 (111556007): glutathione S-transferase Mu 1 isoform X1 [K00799; EC 2.5.1.18]
* 111556009: glutathione S-transferase Mu 3 isoform X1 [K00799; EC 2.5.1.18]
* 113219771: glutathione S-transferase theta-4 [K00799; EC 2.5.1.18]
* 113224602: glutathione S-transferase A1-like [K00799; EC 2.5.1.18]
* 113224603: glutathione S-transferase A1-like [K00799; EC 2.5.1.18]
* 113224604: glutathione S-transferase A1-like [K00799; EC 2.5.1.18]
* 113224605: glutathione S-transferase A1-like [K00799; EC 2.5.1.18]
* 113225053: glutathione S-transferase A5-like [K00799; EC 2.5.1.18]
* 116418391: glutathione S-transferase Mu 2 isoform X1 [K00799; EC 2.5.1.18]
* PIK3CA (111521403): phosphatidylinositol 4,5-bisphosphate 3-kinase catalytic subunit alpha isoform [K00922; EC 2.7.1.153]
* PIK3CB (111523340): phosphatidylinositol 4,5-bisphosphate 3-kinase catalytic subunit beta isoform [K00922; EC 2.7.1.153]
* PIK3CD (111544647): phosphatidylinositol 4,5-bisphosphate 3-kinase catalytic subunit delta isoform isoform X1 [K00922; EC 2.7.1.153]
* EPHX1 (111537082): epoxide hydrolase 1 [K01253; EC 3.3.2.9]
* BAD (111522294): bcl2-associated agonist of cell death [K02158]
* BCL2 (111528437): apoptosis regulator Bcl-2 isoform X1 [K02161]
* CDC6 (111537452): cell division control protein 6 homolog [K02213]
* NFKB1 (111547971): nuclear factor NF-kappa-B p105 subunit isoform X1 [K02580]
* PIK3R1 (111539891): phosphatidylinositol 3-kinase regulatory subunit alpha isoform X1 [K02649]
* PIK3R3 (111548774): phosphatidylinositol 3-kinase regulatory subunit gamma [K02649]
* PIK3R2 (111554247): phosphatidylinositol 3-kinase regulatory subunit beta [K02649]
* PRKCA (111542503): protein kinase C alpha type isoform X1 [K02677; EC 2.7.11.13]
* SOS1 (111545353): son of sevenless homolog 1 isoform X1 [K03099]
* SOS2 (111549528): son of sevenless homolog 2 isoform X1 [K03099]
* WNT1 (111542045): proto-oncogene Wnt-1 [K03209]
* HSP90AA1 (111538310): heat shock protein HSP 90-alpha [K04079]
* HSP90AB1 (111543094): heat shock protein HSP 90-beta [K04079]
* 111549509: LOW QUALITY PROTEIN: heat shock protein HSP 90-alpha-like [K04079]
* ADRB1 (111538914): adrenergic receptor beta-1 [K04141]
* ADRB2 (111552618): adrenergic receptor beta-2 [K04142]
* ADRB3 (111544199): adrenergic receptor beta-3 [K04143]
* CACNA1A (111523866): voltage-dependent P/Q-type calcium channel subunit alpha-1A isoform X1 [K04344]
* PRKACA (111523821): LOW QUALITY PROTEIN: cAMP-dependent protein kinase catalytic subunit alpha [K04345; EC 2.7.11.11]
* PRKACB (111540404): cAMP-dependent protein kinase catalytic subunit beta isoform X1 [K04345; EC 2.7.11.11]
* PRKACG (111543418): cAMP-dependent protein kinase catalytic subunit gamma isoform X1 [K04345; EC 2.7.11.11]
* EGF (111547933): pro-epidermal growth factor [K04357]
* FGF3 (111522276): fibroblast growth factor 3 [K04358]
* FGF4 (111522486): fibroblast growth factor 4 [K04358]
* FGF9 (111525307): fibroblast growth factor 9 [K04358]
* FGF22 (111528737): fibroblast growth factor 22 isoform X1 [K04358]
* FGF17 (111534218): fibroblast growth factor 17 isoform X1 [K04358]
* FGF6 (111535838): fibroblast growth factor 6 [K04358]
* FGF16 (111536051): fibroblast growth factor 16 [K04358]
* FGF8 (111538699): fibroblast growth factor 8 isoform X1 [K04358]
* FGF18 (111547150): fibroblast growth factor 18 [K04358]
* FGF20 (111547417): fibroblast growth factor 20 [K04358]
* FGF5 (111549401): fibroblast growth factor 5 isoform X1 [K04358]
* FGF7 (111552814): fibroblast growth factor 7 [K04358]
* EGFR (111555709): epidermal growth factor receptor isoform X1 [K04361; EC 2.7.10.1]
* GRB2 (111542428): growth factor receptor-bound protein 2 [K04364]
* RAF1 (111546904): RAF proto-oncogene serine/threonine-protein kinase isoform X1 [K04366; EC 2.7.11.1]
* MAP2K1 (111548354): dual specificity mitogen-activated protein kinase kinase 1 [K04368; EC 2.7.12.2]
* MAP2K2 (111521954): dual specificity mitogen-activated protein kinase kinase 2 [K04369; EC 2.7.12.2]
* MAPK3 (111525729): mitogen-activated protein kinase 3 isoform X1 [K04371; EC 2.7.11.24]
* MAPK1 (111530673): mitogen-activated protein kinase 1 [K04371; EC 2.7.11.24]
* RPS6KA3 (111531635): ribosomal protein S6 kinase alpha-3 isoform X1 [K04373; EC 2.7.11.1]
* RPS6KA6 (111536468): ribosomal protein S6 kinase alpha-6 [K04373; EC 2.7.11.1]
* RPS6KA1 (111547648): ribosomal protein S6 kinase alpha-1 isoform X1 [K04373; EC 2.7.11.1]
* RPS6KA2 (111550272): ribosomal protein S6 kinase alpha-2 isoform X1 [K04373; EC 2.7.11.1]
* 111548140: cyclic AMP-dependent transcription factor ATF-4 [K04374]
* ATF4 (111548991): cyclic AMP-dependent transcription factor ATF-4 [K04374]
* MYC (111550563): myc proto-oncogene protein [K04377]
* FOS (111521118): proto-oncogene c-Fos [K04379]
* ARRB2 (111521236): beta-arrestin-2 isoform X1 [K04439]
* ARRB1 (111540828): beta-arrestin-1 isoform X1 [K04439]
* JAK2 (111543300): tyrosine-protein kinase JAK2 isoform X1 [K04447; EC 2.7.10.2]
* JUN (111523160): transcription factor AP-1 [K04448]
* ATF2 (111542753): cyclic AMP-dependent transcription factor ATF-2 isoform X1 [K04450]
* AKT1 (111538340): RAC-alpha serine/threonine-protein kinase [K04456; EC 2.7.11.1]
* AKT3 (111545216): RAC-gamma serine/threonine-protein kinase isoform X1 [K04456; EC 2.7.11.1]
* AKT2 (111554120): RAC-beta serine/threonine-protein kinase isoform X1 [K04456; EC 2.7.11.1]
* CCND1 (111522272): G1/S-specific cyclin-D1 [K04503]
* GNAI1 (111552452): guanine nucleotide-binding protein G(i) subunit alpha-1 [K04630]
* GNAI2 (111555442): guanine nucleotide-binding protein G(i) subunit alpha-2 [K04630]
* GNAI3 (111556065): guanine nucleotide-binding protein G(i) subunit alpha [K04630]
* GNAS (111555637): guanine nucleotide-binding protein G(s) subunit alpha isoform X6 [K04632]
* 111555638: neuroendocrine secretory protein 55 [K04632]
* RPS6KB2 (111522215): ribosomal protein S6 kinase beta-2 isoform X2 [K04688; EC 2.7.11.1]
* 111537369: signal transducer and activator of transcription 3 isoform X1 [K04692]
* 111532918: E3 ubiquitin-protein ligase XIAP [K04725; EC 2.3.2.27]
* RELA (111522422): transcription factor p65 isoform X1 [K04735]
* CHRNA3 (111528848): neuronal acetylcholine receptor subunit alpha-3 [K04805]
* CHRNA4 (111520498): neuronal acetylcholine receptor subunit alpha-4 isoform X2 [K04806]
* CHRNA7 (111528821): neuronal acetylcholine receptor subunit alpha-7 isoform X1 [K04809]
* CHRNA9 (111550937): neuronal acetylcholine receptor subunit alpha-9 [K04810]
* CHRNB2 (111543725): neuronal acetylcholine receptor subunit beta-2 [K04813]
* CHRNB4 (111528851): neuronal acetylcholine receptor subunit beta-4 [K04815]
* CACNA1B (111553106): voltage-dependent N-type calcium channel subunit alpha-1B isoform X1 [K04849]
* CACNA1C (111520328): voltage-dependent L-type calcium channel subunit alpha-1C [K04850]
* CACNA1D (111524370): voltage-dependent L-type calcium channel subunit alpha-1D isoform X1 [K04851]
* CACNA1S (111550963): voltage-dependent L-type calcium channel subunit alpha-1S [K04857]
* VEGFA (111543089): vascular endothelial growth factor A isoform X1 [K05448]
* TNFSF11 (111540414): tumor necrosis factor ligand superfamily member 11 isoform X1 [K05473]
* SRC (111553268): proto-oncogene tyrosine-protein kinase Src [K05704; EC 2.7.10.2]
* CREB1 (111547676): cyclic AMP-responsive element-binding protein 1 isoform X1 [K05870]
* DLL1 (111530894): delta-like protein 1 [K06051]
* DLL4 (111531152): delta-like protein 4 [K06051]
* DLL3 (111554052): delta-like protein 3 isoform X1 [K06051]
* JAG1 (111546443): protein jagged-1 [K06052]
* RB1 (111523077): retinoblastoma-associated protein [K06618]
* CDC25A (111555493): M-phase inducer phosphatase 1 isoform X1 [K06645; EC 3.1.3.48]
* MTOR (111526309): serine/threonine-protein kinase mTOR isoform X1 [K07203; EC 2.7.11.1]
* EIF4EBP1 (111544131): eukaryotic translation initiation factor 4E-binding protein 1 isoform X1 [K07205]
* IKBKE (111522719): inhibitor of nuclear factor kappa-B kinase subunit epsilon isoform X1 [K07211; EC 2.7.11.10]
* PPARA (111548903): peroxisome proliferator-activated receptor alpha isoform X1 [K07294]
* CYP1A1 (111529702): cytochrome P450 1A1 isoform X1 [K07408; EC 1.14.14.1]
* CYP1A2 (111529709): LOW QUALITY PROTEIN: cytochrome P450 1A2 [K07409; EC 1.14.14.1]
* CYP1B1 (111545371): cytochrome P450 1B1 [K07410; EC 1.14.14.1]
* KRAS (111540622): GTPase KRas isoform X1 [K07827]
* NRAS (111549619): GTPase NRas [K07828]
* ADCY2 (111546755): adenylate cyclase type 2 [K08042; EC 4.6.1.1]
* ADCY3 (111554419): adenylate cyclase type 3 isoform X1 [K08043; EC 4.6.1.1]
* ADCY4 (111552878): adenylate cyclase type 4 isoform X1 [K08044; EC 4.6.1.1]
* ADCY5 (111544335): adenylate cyclase type 5 [K08045; EC 4.6.1.1]
* ADCY6 (111542054): adenylate cyclase type 6 isoform X1 [K08046; EC 4.6.1.1]
* ADCY7 (111541238): adenylate cyclase type 7 isoform X1 [K08047; EC 4.6.1.1]
* ADCY8 (111549769): adenylate cyclase type 8 isoform X1 [K08048; EC 4.6.1.1]
* ADCY9 (111551667): adenylate cyclase type 9 isoform X1 [K08049; EC 4.6.1.1]
* 111523996: photoreceptor-specific nuclear receptor-like [K08524]
* 111534772: retinoic acid receptor RXR-alpha [K08524]
* RXRB (111542907): retinoic acid receptor RXR-beta isoform X1 [K08525]
* RXRG (111539204): retinoic acid receptor RXR-gamma isoform X1 [K08526]
* VDR (111555283): vitamin D3 receptor [K08539]
* NR1I3 (111543909): nuclear receptor subfamily 1 group I member 3 isoform X1 [K08541]
* ESR1 (111538618): estrogen receptor isoform X1 [K08550]
* ESR2 (111555782): estrogen receptor beta isoform X1 [K08551]
* PGR (111539970): progesterone receptor isoform X1 [K08556]
* AR (111531205): androgen receptor isoform X1 [K08557]
* EPHX2 (111545735): bifunctional epoxide hydrolase 2 isoform X1 [K08726; EC 3.3.2.10, 3.1.3.76]
* BIRC5 (111542352): baculoviral IAP repeat-containing protein 5 [K08731]
* CREB5 (111551841): cyclic AMP-responsive element-binding protein 5 isoform X1 [K09047]
* CREB3L3 (111521981): cyclic AMP-responsive element-binding protein 3-like protein 3 isoform X1 [K09048]
* CREB3L2 (111524755): cyclic AMP-responsive element-binding protein 3-like protein 2 [K09048]
* CREB3 (111536760): cyclic AMP-responsive element-binding protein 3 [K09048]
* CREB3L4 (111543707): cyclic AMP-responsive element-binding protein 3-like protein 4 [K09048]
* CREB3L1 (111544982): cyclic AMP-responsive element-binding protein 3-like protein 1 [K09048]
* ATF6B (111528965): cyclic AMP-dependent transcription factor ATF-6 beta isoform X1 [K09049]
* 111527932: LOW QUALITY PROTEIN: uncharacterized protein LOC111527932 [K09093]
* AHR (111545034): aryl hydrocarbon receptor [K09093]
* ARNT (111543620): aryl hydrocarbon receptor nuclear translocator [K09097]
* KLF5 (111522359): Krueppel-like factor 5 [K09206]
* HSP90B1 (111524308): endoplasmin [K09487]
* CCND3 (111543039): G1/S-specific cyclin-D3 isoform X1 [K10152]
* STAT5A (111537370): signal transducer and activator of transcription 5A [K11223]
* STAT5B (111537374): signal transducer and activator of transcription 5B isoform X1 [K11224]
* KPNB1 (111537502): importin subunit beta-1 [K14293]
* KPNA5 (111547297): importin subunit alpha-6 isoform X1 [K15042]
* KPNA6 (111547567): importin subunit alpha-7 isoform X1 [K15042]
* KPNA7 (111526352): importin subunit alpha-8 [K15043]
* 111542497: importin subunit alpha-1 [K15043]
* KPNA2 (111542522): importin subunit alpha-1 [K15043]
* BCL6 (111544273): B-cell lymphoma 6 protein [K15618]
* PTGES3 (111541835): prostaglandin E synthase 3 isoform X1 [K15730; EC 5.3.99.3]
* E2F1 (111548151): transcription factor E2F1 [K17454]
* CYP3A4 (111530171): cytochrome P450 3A8 isoform X1 [K17689; EC 1.14.13.32, 1.14.14.55, 1.14.14.56, 1.14.14.57, 1.14.14.73, 1.14.14.-]
* 111534893: cytochrome P450 3A4-like [K17689; EC 1.14.13.32, 1.14.14.55, 1.14.14.56, 1.14.14.57, 1.14.14.73, 1.14.14.-]
* 111554026: cytochrome P450 2B6 [K17709; EC 1.14.14.-]
* AIPL1 (111521362): aryl-hydrocarbon-interacting protein-like 1 isoform X1 [K17767]
* AIP (111522218): AH receptor-interacting protein isoform X1 [K17767]
* KLF4 (111535990): Krueppel-like factor 4 isoform X1 [K17846]
* FGF2 (111546245): fibroblast growth factor 2 [K18497]
* PRKCB (111524197): protein kinase C beta type isoform X1 [K19662; EC 2.7.11.13]
* PRKCG (111530493): protein kinase C gamma type isoform X1 [K19663; EC 2.7.11.13]
* NOTCH2 (111549613): neurogenic locus notch homolog protein 2 isoform X1 [K20994]
* EPHX3 (111554367): epoxide hydrolase 3 isoform X1 [K22368; EC 3.3.2.10]
* EPHX4 (111555183): epoxide hydrolase 4 [K22369; EC 3.3.-.-]
* KPNA3 (111523022): importin subunit alpha-4/3 [K23583]
* KPNA4 (111550094): importin subunit alpha-4/3 [K23583]
* KPNA1 (111544234): importin subunit alpha-5 [K23940]
* PAQR7 (111547791): membrane progestin receptor alpha [K25039]
* PAQR8 (111543136): membrane progestin receptor beta [K25040]
* PAQR5 (111548325): membrane progestin receptor gamma [K25041]
